Riboflavin metabolism - Rhizobium sp. Kim5
KEGG pathway rhk00740
Organism: Rhizobium sp. Kim5 (Prokaryotes > Bacteria > Alphaproteobacteria > Rhizobium)
Genes are placed on KEGG's reference pathway by orthology. The organism may not use every step.
Class: Metabolism > Metabolism of cofactors and vitamins

Riboflavin biosynthesis, plants and bacteria, GTP => riboflavin/FMN/FAD (module M00125, partly present)
1) GTP => 2,5-Diamino-6-(5-phospho-D-ribosylamino)pyrimidin-4(3H)-one. GTP + 4 H2O <=> Formate + 2,5-Diamino-6-(5-phospho-D-ribosylamino)pyrimidin-4(3H)-one + 2 Orthophosphate (R00425, EC 3.5.4.25). Catalysed by 3,4-dihydroxy 2-butanone 4-phosphate synthase / GTP cyclohydrolase II: ribBA-1 (Kim5_CH01049), ribBA-2 (Kim5_PA00192).
2) 2,5-Diamino-6-(5-phospho-D-ribosylamino)pyrimidin-4(3H)-one => 5-Amino-6-(5'-phosphoribosylamino)uracil. 2,5-Diamino-6-(5-phospho-D-ribosylamino)pyrimidin-4(3H)-one + H2O <=> 5-Amino-6-(5'-phosphoribosylamino)uracil + Ammonia (R03459, EC 3.5.4.26). Catalysed by diaminohydroxyphosphoribosylaminopyrimidine deaminase / 5-amino-6-(5-phosphoribosylamino)uracil reductase: Kim5_CH01639.
3) 5-Amino-6-(5'-phosphoribosylamino)uracil => 5-Amino-6-(5'-phospho-D-ribitylamino)uracil. 5-Amino-6-(5'-phospho-D-ribitylamino)uracil + NADP+ <=> 5-Amino-6-(5'-phosphoribosylamino)uracil + NADPH + H+ (R03458, EC 1.1.1.193). Catalysed by diaminohydroxyphosphoribosylaminopyrimidine deaminase / 5-amino-6-(5-phosphoribosylamino)uracil reductase: Kim5_CH01639.
4) 5-Amino-6-(5'-phospho-D-ribitylamino)uracil => 5-Amino-6-(1-D-ribitylamino)uracil. Reaction R07280. No gene is listed for this step.
5) New starting compound: D-Ribulose 5-phosphate => L-3,4-Dihydroxybutan-2-one 4-phosphate. D-Ribulose 5-phosphate <=> L-3,4-Dihydroxybutan-2-one 4-phosphate + Formate (R07281, EC 4.1.99.12). Catalysed by 3,4-dihydroxy 2-butanone 4-phosphate synthase / GTP cyclohydrolase II: ribBA-1, ribBA-2.
6) 5-Amino-6-(1-D-ribitylamino)uracil + L-3,4-Dihydroxybutan-2-one 4-phosphate => 6,7-Dimethyl-8-(D-ribityl)lumazine. 5-Amino-6-(1-D-ribitylamino)uracil + L-3,4-Dihydroxybutan-2-one 4-phosphate <=> 6,7-Dimethyl-8-(D-ribityl)lumazine + 2 H2O + Orthophosphate (R04457, EC 2.5.1.78). Catalysed by 6,7-dimethyl-8-ribityllumazine synthase: ribH-2 (Kim5_CH02841), ribH-1 (Kim5_CH01656).
7) 6,7-Dimethyl-8-(D-ribityl)lumazine => Riboflavin. 2 6,7-Dimethyl-8-(D-ribityl)lumazine <=> Riboflavin + 5-Amino-6-(1-D-ribitylamino)uracil (R00066, EC 2.5.1.9). Catalysed by riboflavin synthase: ribE (Kim5_CH01640).
8) Riboflavin => FMN. ATP + Riboflavin <=> ADP + FMN (R00549, EC 2.7.1.26). Catalysed by riboflavin kinase / FMN adenylyltransferase: ribF (Kim5_CH00946).
9) FMN => FAD. ATP + FMN <=> Diphosphate + FAD (R00161, EC 2.7.7.2). Catalysed by riboflavin kinase / FMN adenylyltransferase: ribF.

Further reactions
* FMN => Reduced FMN. Reduced FMN + NAD+ <=> FMN + NADH + H+ (R05705, EC 1.5.1.36). Catalysed by flavin-dependent trigonelline monooxygenase, reductase component: Kim5_PD00027.
* Reduced FMN => Dimethylbenzimidazole. Reduced FMN + Oxygen <=> Dimethylbenzimidazole + D-Erythrose 4-phosphate + H2O (R09083, EC 1.13.11.79). Catalysed by 5,6-dimethylbenzimidazole synthase: bluB (Kim5_CH02485).
* FMN => Reduced FMN. Reduced FMN + NADP+ <=> FMN + NADPH + H+ (R05706, EC 1.5.1.38). Catalysed by FMN reductase: msuE-1 (Kim5_PA00191), msuE-2 (Kim5_PD00011).
* FAD => FADH2. FADH2 + NAD+ <=> FAD + NADH + H+ (R09748, EC 1.5.1.36). Catalysed by flavin-dependent trigonelline monooxygenase, reductase component: Kim5_PD00027.
* Prenol => Dimethylallyl phosphate. Prenol + ATP <=> Dimethylallyl phosphate + ADP (R12897, EC 2.7.1.-). Catalysed by hydroxyethylthiazole kinase: thiM (Kim5_PB00306).
